Organism: Trinickia soli. Proteins placed by automatic annotation (unreviewed entries).

Sub-pathway: pyridoxal 5'-phosphate from pyridoxine 5'-phosphate
Step 1 of 1: pyridoxal 5'-phosphate synthase (EC 1.4.3.5). Genes: pdxH (C0Z19_06025, A0A2N7WAT6)
  pyridoxine 5'-phosphate + O2 = pyridoxal 5'-phosphate + H2O2 [RHEA:15149]
  pyridoxamine 5'-phosphate + O2 + H2O = pyridoxal 5'-phosphate + H2O2 + NH4(+) [RHEA:15817]

Pathway: pyridoxal 5'-phosphate salvage (cofactor metabolism) in Trinickia soli.
